A KEGG organism pathway
Organism: Olleya aquimaris (Prokaryotes > Bacteria > Bacteroidota > Olleya)
Derived from the reference map by orthology, which does not show that the pathway is active here.

Reactions
* 3-Oxo-OPC8-CoA => OPC6-CoA. OPC6-CoA + Acetyl-CoA <=> CoA + 3-Oxo-OPC8-CoA (R07891, EC 2.3.1.16). Catalysed by acetyl-CoA acyltransferase: DZC78_05275.
* 3-Oxo-OPC6-CoA => OPC4-CoA. OPC4-CoA + Acetyl-CoA <=> CoA + 3-Oxo-OPC6-CoA (R07895, EC 2.3.1.16). Catalysed by acetyl-CoA acyltransferase: DZC78_05275.
* 3-Oxo-OPC4-CoA => (+)-7-Isojasmonic acid CoA. (+)-7-Isojasmonic acid CoA + Acetyl-CoA <=> CoA + 3-Oxo-OPC4-CoA (R07899, EC 2.3.1.16). Catalysed by acetyl-CoA acyltransferase: DZC78_05275.

The pathway described above: alpha-Linolenic acid metabolism - Olleya aquimaris
KEGG pathway oaq00592
Class: Metabolism > Lipid metabolism
